Gluconeogenesis in Pilimelia terevasa

Class: Carbohydrate biosynthesis. Proteins placed by automatic annotation (unreviewed entries).

Member: phosphoenolpyruvate carboxykinase (GTP) (EC 4.1.1.32). Genes: pckA (GCM10010124_24950, A0A8J3BQE2)
  oxaloacetate + GTP = phosphoenolpyruvate + GDP + CO2 [RHEA:10388]
Member: fructose-bisphosphatase (EC 3.1.3.11). Genes: glpX (GCM10010124_06430, A0A8J3BK80)
  beta-D-fructose 1,6-bisphosphate + H2O = beta-D-fructose 6-phosphate + phosphate [RHEA:11064]
Member: triose-phosphate isomerase (EC 5.3.1.1). Genes: tpiA (GCM10010124_15490, A0A8J3FGX8)
  D-glyceraldehyde 3-phosphate = dihydroxyacetone phosphate [RHEA:18585]
